# Folate biosynthesis - Campylobacter avium
KEGG pathway cavi00790
Organism: Campylobacter avium (Prokaryotes > Bacteria > Campylobacterota > Campylobacter)
Genes are placed on KEGG's reference pathway by orthology. The organism may not use every step.
Class: Metabolism > Metabolism of cofactors and vitamins

PreQ1 biosynthesis, GTP => 7-Aminomethyl-7-deazaguanine (module M00988, complete in this genome):
(1) GTP => Formamidopyrimidine nucleoside triphosphate. GTP + H2O <=> Formamidopyrimidine nucleoside triphosphate (R00428, EC 3.5.4.16). Catalysed by GTP cyclohydrolase IA: folE (CAV_0017); GTP cyclohydrolase I: CAV_0519.
(2) Formamidopyrimidine nucleoside triphosphate => 2,5-Diaminopyrimidine nucleoside triphosphate. Formamidopyrimidine nucleoside triphosphate + H2O <=> 2,5-Diaminopyrimidine nucleoside triphosphate + Formate (R05046, EC 3.5.4.16). Catalysed by GTP cyclohydrolase IA: folE; GTP cyclohydrolase I: CAV_0519.
(3) 2,5-Diaminopyrimidine nucleoside triphosphate <=> 2,5-Diamino-6-(5'-triphosphoryl-3',4'-trihydroxy-2'-oxopentyl)-amino-4-oxopyrimidine (R05048, EC 3.5.4.16). Catalysed by GTP cyclohydrolase IA: folE; GTP cyclohydrolase I: CAV_0519.
(4) 2,5-Diamino-6-(5'-triphosphoryl-3',4'-trihydroxy-2'-oxopentyl)-amino-4-oxopyrimidine => 7,8-Dihydroneopterin 3'-triphosphate. 7,8-Dihydroneopterin 3'-triphosphate + H2O <=> 2,5-Diamino-6-(5'-triphosphoryl-3',4'-trihydroxy-2'-oxopentyl)-amino-4-oxopyrimidine (R04639, EC 3.5.4.16). Catalysed by GTP cyclohydrolase IA: folE; GTP cyclohydrolase I: CAV_0519.
(5) 7,8-Dihydroneopterin 3'-triphosphate => 6-Carboxy-5,6,7,8-tetrahydropterin. 7,8-Dihydroneopterin 3'-triphosphate + H2O <=> 6-Carboxy-5,6,7,8-tetrahydropterin + Acetaldehyde + Triphosphate (R09959, EC 4.1.2.50). Catalysed by 6-pyruvoyltetrahydropterin/6-carboxytetrahydropterin synthase: queD (CAV_1542).
(6) 6-Carboxy-5,6,7,8-tetrahydropterin => 7-Carboxy-7-carbaguanine. 6-Carboxy-5,6,7,8-tetrahydropterin <=> 7-Carboxy-7-carbaguanine + Ammonia (R10002, EC 4.3.99.3). Catalysed by 7-carboxy-7-deazaguanine synthase: queE (CAV_1541).
(7) 7-Carboxy-7-carbaguanine => 7-Cyano-7-carbaguanine. 2 ATP + Ammonia + 7-Carboxy-7-carbaguanine <=> 2 AMP + 2 Diphosphate + 7-Cyano-7-carbaguanine (R09978, EC 6.3.4.20). Catalysed by 7-cyano-7-deazaguanine synthase: queC (CAV_0062).
(8) 7-Cyano-7-carbaguanine => 7-Aminomethyl-7-carbaguanine. 7-Aminomethyl-7-carbaguanine + 2 NADP+ <=> 7-Cyano-7-carbaguanine + 2 NADPH + 2 H+ (R07605, EC 1.7.1.13). Catalysed by 7-cyano-7-deazaguanine reductase: queF (CAV_1705).

Molybdenum cofactor biosynthesis, GTP => molybdenum cofactor (module M00880, complete in this genome):
(1) GTP => (8S)-3',8-Cyclo-7,8-dihydroguanosine 5'-triphosphate. GTP + S-Adenosyl-L-methionine + Reduced acceptor <=> (8S)-3',8-Cyclo-7,8-dihydroguanosine 5'-triphosphate + 5'-Deoxyadenosine + L-Methionine + Acceptor (R09394, EC 4.1.99.22). Catalysed by GTP 3',8-cyclase: moaA (CAV_0193).
(2) (8S)-3',8-Cyclo-7,8-dihydroguanosine 5'-triphosphate => Precursor Z. (8S)-3',8-Cyclo-7,8-dihydroguanosine 5'-triphosphate + H2O <=> Precursor Z + Diphosphate (R11372, EC 4.6.1.17). Catalysed by cyclic pyranopterin monophosphate synthase: moaC (CAV_1415).
(3) Precursor Z => Molybdopterin. Precursor Z + 2 Thiocarboxy-[sulfur-carrier protein] <=> Molybdopterin + 2 Sulfur-carrier protein (R09395, EC 2.8.1.12). Catalysed by molybdopterin synthase catalytic subunit: moaE (CAV_0105).
(4) Molybdopterin => Adenylated molybdopterin. ATP + Molybdopterin <=> Diphosphate + Adenylated molybdopterin (R09726, EC 2.7.7.75). Catalysed by molybdopterin adenylyltransferase: mogA (CAV_0848).
(5) Adenylated molybdopterin => Molybdoenzyme molybdenum cofactor. Adenylated molybdopterin + Molybdate <=> Molybdoenzyme molybdenum cofactor + AMP + H2O (R09735, EC 2.10.1.1). Catalysed by molybdopterin molybdotransferase: moeA1 (CAV_0106), moeA2 (CAV_0862).

Tetrahydrofolate biosynthesis, GTP => THF (module M00126, partly present):
(1) GTP => Formamidopyrimidine nucleoside triphosphate. Reaction R00428 (folE, CAV_0519), as in step 1 of module M00988.
(2) Formamidopyrimidine nucleoside triphosphate => 2,5-Diaminopyrimidine nucleoside triphosphate. Reaction R05046 (folE, CAV_0519), as in step 2 of module M00988.
(3) 2,5-Diaminopyrimidine nucleoside triphosphate => 2,5-Diamino-6-(5'-triphosphoryl-3',4'-trihydroxy-2'-oxopentyl)-amino-4-oxopyrimidine. Reaction R05048 (folE, CAV_0519), as in step 3 of module M00988.
(4) 2,5-Diamino-6-(5'-triphosphoryl-3',4'-trihydroxy-2'-oxopentyl)-amino-4-oxopyrimidine => 7,8-Dihydroneopterin 3'-triphosphate. Reaction R04639 (folE, CAV_0519), as in step 4 of module M00988.
(5) 7,8-Dihydroneopterin 3'-triphosphate => Dihydroneopterin phosphate. Reaction R04638. No gene is listed for this step.
(6) Dihydroneopterin phosphate => 7,8-Dihydroneopterin. Reaction R04621. No gene is listed for this step.
(7) 7,8-Dihydroneopterin => 6-(Hydroxymethyl)-7,8-dihydropterin. 7,8-Dihydroneopterin <=> Glycolaldehyde + 6-(Hydroxymethyl)-7,8-dihydropterin (R03504, EC 4.1.2.25). Catalysed by 7,8-dihydroneopterin aldolase/epimerase/oxygenase: folB (CAV_0168).
(8) 6-(Hydroxymethyl)-7,8-dihydropterin => 6-Hydroxymethyl-7,8-dihydropterin diphosphate. ATP + 6-(Hydroxymethyl)-7,8-dihydropterin <=> AMP + 6-Hydroxymethyl-7,8-dihydropterin diphosphate (R03503, EC 2.7.6.3). Catalysed by 2-amino-4-hydroxy-6-hydroxymethyldihydropteridine diphosphokinase: folK (CAV_0248).
(9) From the product of step 7: 6-(Hydroxymethyl)-7,8-dihydropterin => Dihydropteroate. 6-(Hydroxymethyl)-7,8-dihydropterin + 4-Aminobenzoate <=> Dihydropteroate + H2O (R03066, EC 2.5.1.15). Catalysed by dihydropteroate synthase: folP (CAV_0725).
(10) From the product of step 8: 6-Hydroxymethyl-7,8-dihydropterin diphosphate => Dihydropteroate. 6-Hydroxymethyl-7,8-dihydropterin diphosphate + 4-Aminobenzoate <=> Diphosphate + Dihydropteroate (R03067, EC 2.5.1.15). Catalysed by dihydropteroate synthase: folP.
(11) Dihydropteroate => Dihydrofolate. ATP + Dihydropteroate + L-Glutamate <=> ADP + Orthophosphate + Dihydrofolate (R02237, EC 6.3.2.12, 6.3.2.17). Catalysed by dihydrofolate synthase / folylpolyglutamate synthase: folC (CAV_0781).
(12) Dihydrofolate <=> Tetrahydrofolate. Reaction R00936 or R00939. No gene is listed for this step.

Further reactions:
GTP => 2,5-Diamino-6-(5-phospho-D-ribosylamino)pyrimidin-4(3H)-one. GTP + 4 H2O <=> Formate + 2,5-Diamino-6-(5-phospho-D-ribosylamino)pyrimidin-4(3H)-one + 2 Orthophosphate (R00425, EC 3.5.4.25). Catalysed by GTP cyclohydrolase II: ribA (CAV_0446); 3,4-dihydroxy 2-butanone 4-phosphate synthase / GTP cyclohydrolase II: ribAB (CAV_0966).
7,8-Dihydroneopterin 3'-triphosphate => 6-Pyruvoyltetrahydropterin. 7,8-Dihydroneopterin 3'-triphosphate <=> 6-Pyruvoyltetrahydropterin + Triphosphate (R04286, EC 4.2.3.12). Catalysed by 6-pyruvoyltetrahydropterin/6-carboxytetrahydropterin synthase: queD.
7,8-Dihydroneopterin => 7,8-Dihydroxanthopterin. 7,8-Dihydroneopterin + Oxygen <=> 7,8-Dihydroxanthopterin + Formate + Glycolaldehyde (R11037, EC 1.13.11.81). Catalysed by 7,8-dihydroneopterin aldolase/epimerase/oxygenase: folB.
7,8-Dihydroneopterin <=> 7,8-Dihydromonapterin (R11073, EC 5.1.99.8). Catalysed by 7,8-dihydroneopterin aldolase/epimerase/oxygenase: folB.
Tetrahydrofolate <=> THF-L-glutamate. ATP + Tetrahydrofolate + L-Glutamate <=> ADP + Orthophosphate + THF-L-glutamate (R00942, EC 6.3.2.17). Catalysed by dihydrofolate synthase / folylpolyglutamate synthase: folC.
Molybdoenzyme molybdenum cofactor => Guanylyl molybdenum cofactor. Molybdoenzyme molybdenum cofactor + GTP <=> Guanylyl molybdenum cofactor + Diphosphate (R11581, EC 2.7.7.77). Catalysed by molybdenum cofactor guanylyltransferase: mobA (CAV_1172).
THF-polyglutamate <=> THF-polyglutamate. ATP + THF-polyglutamate(n) + L-Glutamate <=> ADP + Orthophosphate + THF-polyglutamate(n+1) (R04241, EC 6.3.2.17). Catalysed by dihydrofolate synthase / folylpolyglutamate synthase: folC.

Modules complete in this genome:
Molybdenum cofactor biosynthesis, GTP => molybdenum cofactor (M00880)
PreQ1 biosynthesis, GTP => 7-Aminomethyl-7-deazaguanine (M00988)
